A KEGG organism pathway
Organism: Pediococcus inopinatus (Prokaryotes > Bacteria > Bacilli > Pediococcus)
Genes are placed on KEGG's reference pathway by orthology. The organism may not use every step.
Only part of this genome's gene assignments is listed here.

Genes:
  PI20285_05180: DNA polymerase III subunit delta [K02340; EC 2.7.7.7]
  PI20285_04375: DNA repair protein RecO [K03584]
  PI20285_01760: ATP-dependent DNA helicase [K03657; EC 5.6.2.4]
  recU (PI20285_04030): recombination protein U [K03700]
  polC (PI20285_04565): DNA polymerase III subunit alpha, Gram-positive type [K03763; EC 2.7.7.7]

The pathway described above: Homologous recombination - Pediococcus inopinatus
KEGG pathway pio03440
Class: Genetic Information Processing > Replication and repair
